Organism: Leishmania panamensis. Proteins placed by automatic annotation (unreviewed entries).

Member: triose-phosphate isomerase (EC 5.3.1.1). Genes: LPMP_240830 (A0A088SAQ9)
  D-glyceraldehyde 3-phosphate = dihydroxyacetone phosphate [RHEA:18585]
Member: phosphoenolpyruvate carboxykinase (ATP) (EC 4.1.1.49). Genes: LPMP_271790 (A0A088RTT4)
  oxaloacetate + ATP = phosphoenolpyruvate + ADP + CO2 [RHEA:18617]

Pathway: gluconeogenesis (carbohydrate biosynthesis) in Leishmania panamensis.
